Pyrimidine metabolism in Virgibacillus siamensis Marseille P2607
Subsystem of EMBL GEMs Virgibacillus siamensis Marseille P2607, a genome-scale metabolic model of Virgibacillus siamensis Marseille P2607. It holds 4 reactions and 3 genes.
The model file names no subsystems; reactions are grouped by the subsystem or pathway that their identifiers have in BiGG, VMH, KEGG or MetaCyc, so a group may be only a fragment of its pathway.

reaction | equation | compartment | EC | gene rule | PMID
DCMP deaminase | DCMP + H+ + H2O ⇌ DUMP + Ammonium | cytosol | 3.5.4.12 | WP_077327094.1 | -
Pyrimidine-nucleoside phosphorylase (cytosine) | Cytosine + Alpha-D-Ribose 1-phosphate → Cytidine + Phosphate | cytosol | 2.4.2.2 | WP_077326798.1 | -
ITP:cytidine 5'-phosphotransferase | Cytidine + ITP → CMP + H+ + IDP | cytosol | 2.7.1.48 | WP_077327128.1 | -
Uridine kinase (ITP:Uridine) | ITP + Uridine → H+ + IDP + UMP | cytosol | 2.7.1.48 | WP_077327128.1 | -

Genes: WP_077327094.1, WP_077327128.1, WP_077326798.1